Pathway: Histidine metabolism - Prevotella denticola
KEGG pathway pdn00340
Organism: Prevotella denticola (Prokaryotes > Bacteria > Bacteroidota > Prevotella)
The steps and any description are KEGG's general ones. This genome's genes are matched to them by orthology.
Class: Metabolism > Amino acid metabolism

Histidine degradation, histidine => N-formiminoglutamate => glutamate (module M00045, complete in this genome)
1) L-Histidine => Urocanate. L-Histidine <=> Urocanate + Ammonia (R01168, EC 4.3.1.3). Catalysed by histidine ammonia-lyase: hutH (HMPREF9137_1321).
2) Urocanate => 4-Imidazolone-5-propanoate. 4-Imidazolone-5-propanoate <=> Urocanate + H2O (R02914, EC 4.2.1.49). Catalysed by urocanate hydratase: hutU (HMPREF9137_1322).
3) 4-Imidazolone-5-propanoate => N-Formimino-L-glutamate. 4-Imidazolone-5-propanoate + H2O <=> N-Formimino-L-glutamate (R02288, EC 3.5.2.7). Catalysed by imidazolonepropionase: hutI (HMPREF9137_1320).
4) N-Formimino-L-glutamate => N-Formyl-L-glutamate. Reaction R02286. No gene is listed for this step.
5) N-Formyl-L-glutamate => L-Glutamate. Reaction R00525. No gene is listed for this step.
* Alternative to steps 4-5: N-Formimino-L-glutamate <=> L-Glutamate. 5-Formiminotetrahydrofolate + L-Glutamate <=> Tetrahydrofolate + N-Formimino-L-glutamate (R02287, EC 2.1.2.5). Catalysed by glutamate formiminotransferase / formiminotetrahydrofolate cyclodeaminase: ftcD (HMPREF9137_1323).

Further reactions
* 3-(Imidazol-4-yl)-2-oxopropyl phosphate <=> L-Histidinol phosphate. L-Histidinol phosphate + 2-Oxoglutarate <=> 3-(Imidazol-4-yl)-2-oxopropyl phosphate + L-Glutamate (R03243, EC 2.6.1.9). Catalysed by histidinol-phosphate aminotransferase: HMPREF9137_2315.

Modules complete in this genome
* Histidine degradation, histidine => N-formiminoglutamate => glutamate (M00045)
